Pyruvate metabolism in Paenibacillus mucilaginosus 3016
Subsystem of EMBL GEMs Paenibacillus mucilaginosus 3016, a genome-scale metabolic model of Paenibacillus mucilaginosus 3016. It holds 9 reactions and 8 genes.
The model file names no subsystems; reactions are grouped by the subsystem or pathway that their identifiers have in BiGG, VMH, KEGG or MetaCyc, so a group may be only a fragment of its pathway.

- Acetate + ATP <-> Acetyl phosphate + ADP in the cytosol. Acetate kinase (EC 2.7.2.15), encoded by WP_013917703.1.
- Acetate + ATP + CoA -> Acetyl-CoA + AMP + Diphosphate in the cytosol. Acetyl-CoA synthetase (EC 6.2.1.1), encoded by WP_013917603.1.
- Acetaldehyde + CoA + NAD+ <-> Acetyl-CoA + H+ + NADH in the cytosol. Acetaldehyde dehydrogenase (acetylating) (EC 1.2.1.10), encoded by WP_014369190.1.
- Acetol + H+ + NADPH -> (S)-Propane-1,2-diol + NADP+ in the cytosol. Aldose reductase (acetol), no gene assigned.
- L-Lactate <-> D-Lactate in the cytosol. Lactate racemase (EC 5.1.2.1), encoded by WP_014368138.1.
- CoA + Pyruvate -> Acetyl-CoA + Formate in the cytosol. Pyruvate formate lyase (EC 2.3.1.54), encoded by WP_014369171.1 or (WP_014369171.1 and WP_014369172.1).
- H+ + Pyruvate -> Acetaldehyde + CO2 in the cytosol. Pyruvate decarboxylase (EC 4.1.1.1), encoded by WP_014371071.1.
- Acetaldehyde + H+ + NADH -> Ethanol + NAD+ in the cytosol. Alcohol dehydrogenase  reverse rxn  acetaldehyde   ethanol (EC 1.1.1.71), encoded by WP_014369572.1.
- Ethanol + NAD+ <-> Acetaldehyde + H+ + NADH in the cytosol. Alcohol dehydrogenase (ethanol) (EC 1.1.1.71), encoded by WP_014369572.1.